MapMan bin: Photosynthesis > photophosphorylation > photosystem II > assembly > HCF244-OHP assembly factor complex > component OHP2
Species: Brassica rapa
Database: MapMan bin assignment (PLAZA 5.0)
Identifier: 1.1.1.3.7.3
Parent bin: Photosynthesis > photophosphorylation > photosystem II > assembly > HCF244-OHP assembly factor complex

Genes assigned to this bin (3):
- BraA09t38789Z
- BraA05t21288Z
- BraA08t32855Z
